Pathway: Tryptophan metabolism - Candidatus Lucifugimonas marina
KEGG pathway lmaj00380
Organism: Candidatus Lucifugimonas marina (Prokaryotes > Bacteria > Chloroflexota > Lucifugimonas)
Projected from a reference pathway through KEGG orthologs, so not all of it need apply to this organism.
Only part of this genome's gene assignments is listed here.
Class: Metabolism > Amino acid metabolism

[Reactions]
2-Oxoadipate => Glutaryl-CoA. 2-Oxoadipate + CoA + NAD+ <=> Glutaryl-CoA + CO2 + NADH + H+ (R01933, EC 1.2.1.-). Catalysed by dihydrolipoyl dehydrogenase: lpdA (GKN94_13955).
